Target: Serpinb6a
Organism: Rattus norvegicus (translated from human by orthology)
Evidence: text mining, prediction, high-throughput screens or automatic expansion of pathway diagrams; not curated as such by hand
Identifier: A0A8I6A6H8

Text-mined or predicted regulation:
1. Cebpb (CCAAT/enhancer-binding protein beta) represses transcription of Serpinb6a [GEREDB; PMID 8636096]
2. Irf1 induces transcription of Serpinb6a [GEREDB; PMID 10477397]
3. Stat5b induces transcription of Serpinb6a [GEREDB; PMID 8636096]
4. Transcription factors without a cited paper, each regulates transcription of Serpinb6a: A0A8I5ZMQ8, E2f4, Egr1, Ets1, Fos, Gata2, Hnf4a, Runx1, Spi1, Tal1, Tfap2c, Zfp263 [PAZAR, DoRothEA confidence D]; Atf7, Esr2, Hmbox1, Klf6, Sox6, Zeb2, Zhx2 [ReMap, DoRothEA confidence D]; Esr1 [HOCOMOCO, PAZAR, DoRothEA confidence C]; Foxa1 [HOCOMOCO, JASPAR, PAZAR, DoRothEA confidence C]; Nfkb1 [ARACNe-GTEx, ReMap, DoRothEA confidence C]